Glutamine biosynthesis in Yokenella regensburgei W13

Genome GCF_012109195.1 (Gammaproteobacteria); 6 of 6 orthologous groups present.

- GdhA, Glutamate dehydrogenase (COG0334; EC 1.4.1.2;EC 1.4.1.4): HEC60_RS04110 (WP_006819592.1, 447 aa)
  L-glutamate + NAD(+) + H2O = 2-oxoglutarate + NH4(+) + NADH + H(+); L-glutamate + NADP(+) + H2O = 2-oxoglutarate + NH4(+) + NADPH + H(+)
- GlnA, Glutamine synthetase (COG0174; EC 6.3.1.2): HEC60_RS09600 (WP_006820698.1, 472 aa), HEC60_RS18155 (WP_006818005.1, 469 aa)
  L-glutamate + NH4(+) + ATP = L-glutamine + ADP + phosphate + H(+)
- GltB1, Glutamate synthase domain 1 (COG0067; EC 1.4.1.13): HEC60_RS15530 (WP_006818090.1, 1486 aa)
  2 L-glutamate + NADP(+) = L-glutamine + 2-oxoglutarate + NADPH + H(+)
- GltB2, Glutamate synthase domain 2 (COG0069; EC 1.4.1.13): HEC60_RS15530 (WP_006818090.1, 1486 aa)
  2 L-glutamate + NADP(+) = L-glutamine + 2-oxoglutarate + NADPH + H(+)
- GltB3, Glutamate synthase domain 3 (COG0070; EC 1.4.1.13): HEC60_RS15530 (WP_006818090.1, 1486 aa)
  2 L-glutamate + NADP(+) = L-glutamine + 2-oxoglutarate + NADPH + H(+)
- GltD, NADPH-dependent glutamate synthase small chain (COG0493; EC 1.4.1.13): HEC60_RS14975 (WP_167809567.1, 673 aa), HEC60_RS15535 (WP_006818089.1, 472 aa), HEC60_RS20615 (WP_120817111.1, 645 aa), HEC60_RS20655 (WP_038252429.1, 1034 aa)
  2 L-glutamate + NADP(+) = L-glutamine + 2-oxoglutarate + NADPH + H(+)
